A KEGG organism pathway
Organism: Xanthomonas hydrangeae (Prokaryotes > Bacteria > other Gammaproteobacteria > Xanthomonas)
Derived from the reference map by orthology, which does not show that the pathway is active here.

## Reaction sequence 1 (genes listed for only part of it)
(1) D-Glyceraldehyde 3-phosphate + Pyruvate <=> 1-Deoxy-D-xylulose 5-phosphate. Pyruvate + D-Glyceraldehyde 3-phosphate <=> 1-Deoxy-D-xylulose 5-phosphate + CO2 (R05636, EC 2.2.1.7). Catalysed by 1-deoxy-D-xylulose-5-phosphate synthase: dxs (LMG31886_17230).
(2) 1-Deoxy-D-xylulose 5-phosphate => 2-C-Methyl-D-erythritol 4-phosphate. 2-C-Methyl-D-erythritol 4-phosphate + NADP+ <=> 1-Deoxy-D-xylulose 5-phosphate + NADPH + H+ (R05688, EC 1.1.1.267). Catalysed by 1-deoxy-D-xylulose-5-phosphate reductoisomerase: dxr (LMG31886_28970).
(3) 2-C-Methyl-D-erythritol 4-phosphate => 4-(Cytidine 5'-diphospho)-2-C-methyl-D-erythritol. 2-C-Methyl-D-erythritol 4-phosphate + CTP <=> 4-(Cytidine 5'-diphospho)-2-C-methyl-D-erythritol + Diphosphate (R05633, EC 2.7.7.60). Catalysed by 2-C-methyl-D-erythritol 4-phosphate cytidylyltransferase: ispD (LMG31886_25880).
(4) 4-(Cytidine 5'-diphospho)-2-C-methyl-D-erythritol => 2-Phospho-4-(cytidine 5'-diphospho)-2-C-methyl-D-erythritol. 4-(Cytidine 5'-diphospho)-2-C-methyl-D-erythritol + ATP <=> 2-Phospho-4-(cytidine 5'-diphospho)-2-C-methyl-D-erythritol + ADP (R05634, EC 2.7.1.148). Catalysed by 4-diphosphocytidyl-2-C-methyl-D-erythritol kinase: ispE (LMG31886_33990).
(5) 2-Phospho-4-(cytidine 5'-diphospho)-2-C-methyl-D-erythritol => 2-C-Methyl-D-erythritol 2,4-cyclodiphosphate. 2-Phospho-4-(cytidine 5'-diphospho)-2-C-methyl-D-erythritol <=> 2-C-Methyl-D-erythritol 2,4-cyclodiphosphate + CMP (R05637, EC 4.6.1.12). Catalysed by 2-C-methyl-D-erythritol 2,4-cyclodiphosphate synthase: ispF (LMG31886_25870).
(6) 2-C-Methyl-D-erythritol 2,4-cyclodiphosphate => 1-Hydroxy-2-methyl-2-butenyl 4-diphosphate. 2-C-Methyl-D-erythritol 2,4-cyclodiphosphate + 2 Reduced ferredoxin <=> 1-Hydroxy-2-methyl-2-butenyl 4-diphosphate + H2O + 2 Oxidized ferredoxin (R08689, EC 1.17.7.1). Catalysed by (E)-4-hydroxy-3-methylbut-2-enyl-diphosphate synthase: ispG (LMG31886_25080). Alternatively: 1-Hydroxy-2-methyl-2-butenyl 4-diphosphate + H2O + Oxidized flavodoxin <=> 2-C-Methyl-D-erythritol 2,4-cyclodiphosphate + Reduced flavodoxin (R10859, EC 1.17.7.3). Catalysed by (E)-4-hydroxy-3-methylbut-2-enyl-diphosphate synthase: ispG.
(7) 1-Hydroxy-2-methyl-2-butenyl 4-diphosphate => Isopentenyl diphosphate. 1-Hydroxy-2-methyl-2-butenyl 4-diphosphate + 2 Reduced ferredoxin + 2 H+ <=> Isopentenyl diphosphate + 2 Oxidized ferredoxin + H2O (R05884, EC 1.17.7.4). Catalysed by 4-hydroxy-3-methylbut-2-en-1-yl diphosphate reductase: ispH (LMG31886_30770).
(8) Isopentenyl diphosphate <=> Dimethylallyl diphosphate. Reaction R01123. No gene is listed for this step.

## Reaction sequence 2 (genes listed for only part of it)
(1) Dimethylallyl diphosphate + Isopentenyl diphosphate => Geranyl diphosphate. Dimethylallyl diphosphate + Isopentenyl diphosphate <=> Diphosphate + Geranyl diphosphate (R01658, EC 2.5.1.1). Catalysed by farnesyl diphosphate synthase: ispA (LMG31886_15750).
(2) Geranyl diphosphate + Isopentenyl diphosphate => trans,trans-Farnesyl diphosphate. Geranyl diphosphate + Isopentenyl diphosphate <=> Diphosphate + trans,trans-Farnesyl diphosphate (R02003, EC 2.5.1.10). Catalysed by farnesyl diphosphate synthase: ispA.
(3) trans,trans-Farnesyl diphosphate + Isopentenyl diphosphate => Geranylgeranyl diphosphate. Reaction R02061. No gene is listed for this step.

## Further reactions
  Acetyl-CoA <=> Acetoacetyl-CoA. 2 Acetyl-CoA <=> CoA + Acetoacetyl-CoA (R00238, EC 2.3.1.9). Catalysed by acetyl-CoA C-acetyltransferase: fadI (LMG31886_02310), thlA (LMG31886_29760).
  1-Hydroxy-2-methyl-2-butenyl 4-diphosphate => Dimethylallyl diphosphate. Dimethylallyl diphosphate + 2 Oxidized ferredoxin + H2O <=> 1-Hydroxy-2-methyl-2-butenyl 4-diphosphate + 2 Reduced ferredoxin + 2 H+ (R08210, EC 1.17.7.4). Catalysed by 4-hydroxy-3-methylbut-2-en-1-yl diphosphate reductase: ispH.
  trans,trans-Farnesyl diphosphate => di-trans,poly-cis-Undecaprenyl diphosphate. trans,trans-Farnesyl diphosphate + 8 Isopentenyl diphosphate <=> di-trans,poly-cis-Undecaprenyl diphosphate + 8 Diphosphate (R06447, EC 2.5.1.31). Catalysed by undecaprenyl diphosphate synthase: ispU (LMG31886_28950).
  trans,trans-Farnesyl diphosphate => all-trans-Octaprenyl diphosphate. trans,trans-Farnesyl diphosphate + 5 Isopentenyl diphosphate <=> all-trans-Octaprenyl diphosphate + 5 Diphosphate (R09248, EC 2.5.1.90). Catalysed by octaprenyl-diphosphate synthase: LMG31886_14460.

Name of this pathway: Terpenoid backbone biosynthesis - Xanthomonas hydrangeae
KEGG pathway xhd00900
Class: Metabolism > Metabolism of terpenoids and polyketides

Terpenoids, also known as isoprenoids, are a large class of natural products consisting of isoprene (C5) units. There are two biosynthetic pathways, the mevalonate pathway and the non-mevalonate pathway or the MEP/DOXP pathway, for the terpenoid building blocks: isopentenyl diphosphate (IPP) and dimethylallyl diphosphate (DMAPP). The action of prenyltransferases then generates higher-order building blocks: geranyl diphosphate (GPP), farsenyl diphosphate (FPP), and geranylgeranyl diphosphate (GGPP), which are the precursors of monoterpenoids (C10), sesquiterpenoids (C15), and diterpenoids (C20), respectively. Condensation of these building blocks gives rise to the precursors of sterols (C30) and carotenoids (C40). The MEP/DOXP pathway is absent in higher animals and fungi, but in green plants the MEP/DOXP and mevalonate pathways co-exist in separate cellular compartments. The MEP/DOXP pathway, operating in the plastids, is responsible for the formation of essential oil monoterpenes and linalyl acetate, some sesquiterpenes, diterpenes, and carotenoids and phytol. The mevalonate pathway, operating in the cytosol, gives rise to triterpenes, sterols, and most sesquiterpenes.
